A KEGG organism pathway
Organism: Rugosibacter aromaticivorans (Prokaryotes > Bacteria > Betaproteobacteria > Rugosibacter)
Genes are placed on KEGG's reference pathway by orthology. The organism may not use every step.

## Reaction sequence 1
1. Pyruvate + Thiamin diphosphate => 2-(alpha-Hydroxyethyl)thiamine diphosphate. Pyruvate + Thiamin diphosphate <=> 2-(alpha-Hydroxyethyl)thiamine diphosphate + CO2 (R00014, EC 1.2.4.1). Catalysed by pyruvate dehydrogenase E1 component subunit alpha: PG1C_10415; pyruvate dehydrogenase E1 component subunit beta: PG1C_10410; pyruvate dehydrogenase E1 component: aceE (PG1C_12325).
2. 2-(alpha-Hydroxyethyl)thiamine diphosphate + Enzyme N6-(lipoyl)lysine <=> [Dihydrolipoyllysine-residue acetyltransferase] S-acetyldihydrolipoyllysine + Thiamin diphosphate (R03270, EC 1.2.4.1). Catalysed by pyruvate dehydrogenase E1 component subunit alpha: PG1C_10415; pyruvate dehydrogenase E1 component subunit beta: PG1C_10410; pyruvate dehydrogenase E1 component: aceE.
3. [Dihydrolipoyllysine-residue acetyltransferase] S-acetyldihydrolipoyllysine <=> Acetyl-CoA + Enzyme N6-(dihydrolipoyl)lysine. Acetyl-CoA + Enzyme N6-(dihydrolipoyl)lysine <=> CoA + [Dihydrolipoyllysine-residue acetyltransferase] S-acetyldihydrolipoyllysine (R02569, EC 2.3.1.12). Catalysed by pyruvate dehydrogenase E2 component (dihydrolipoyllysine-residue acetyltransferase): PG1C_10405, PG1C_12330.
  Alternative to steps 1-3: Pyruvate => Acetyl-CoA. Pyruvate + CoA + NAD+ <=> Acetyl-CoA + CO2 + NADH + H+ (R00209, EC 1.2.1.104). Catalysed by pyruvate dehydrogenase E1 component subunit alpha: PG1C_10415; pyruvate dehydrogenase E1 component subunit beta: PG1C_10410; pyruvate dehydrogenase E1 component: aceE; dihydrolipoyl dehydrogenase: PG1C_04185, PG1C_11450, PG1C_12335; pyruvate dehydrogenase E2 component (dihydrolipoyllysine-residue acetyltransferase): PG1C_10405, PG1C_12330.
4. Enzyme N6-(dihydrolipoyl)lysine <=> Enzyme N6-(lipoyl)lysine. Enzyme N6-(dihydrolipoyl)lysine + NAD+ <=> Enzyme N6-(lipoyl)lysine + NADH + H+ (R07618, EC 1.8.1.4). Catalysed by dihydrolipoyl dehydrogenase: PG1C_04185, PG1C_11450, PG1C_12335.

## Reaction sequence 2
1. Phosphoenolpyruvate + CO2 => Oxaloacetate. Orthophosphate + Oxaloacetate <=> H2O + Phosphoenolpyruvate + CO2 (R00345, EC 4.1.1.31). Catalysed by phosphoenolpyruvate carboxylase: PG1C_06125.
2. Oxaloacetate <=> (S)-Malate. (S)-Malate + NAD+ <=> Oxaloacetate + NADH + H+ (R00342, EC 1.1.1.37). Catalysed by malate dehydrogenase: PG1C_04135.

## Further reactions
  (S)-Malate <=> Pyruvate + CO2. (S)-Malate + NADP+ <=> Pyruvate + CO2 + NADPH + H+ (R00216, EC 1.1.1.40). Catalysed by malate dehydrogenase (oxaloacetate-decarboxylating)(NADP+): PG1C_02440.
  Acetyl phosphate <=> Acetate. ATP + Acetate <=> ADP + Acetyl phosphate (R00315, EC 2.7.2.1). Catalysed by acetate kinase: PG1C_02045.
  Pyruvate <=> Phosphoenolpyruvate. ATP + Pyruvate + H2O <=> AMP + Phosphoenolpyruvate + Orthophosphate (R00199, EC 2.7.9.2). Catalysed by pyruvate, water dikinase: PG1C_06670.
  Phosphoenolpyruvate => Pyruvate. ATP + Pyruvate <=> ADP + Phosphoenolpyruvate (R00200, EC 2.7.1.40). Catalysed by pyruvate kinase: PG1C_12275.
  Acetate <=> Acetyl adenylate. ATP + Acetate <=> Diphosphate + Acetyl adenylate (R00316, EC 6.2.1.1). Catalysed by acetyl-CoA synthetase: PG1C_06520.
  Acetyl adenylate <=> Acetyl-CoA. Acetyl adenylate + CoA <=> AMP + Acetyl-CoA (R00236, EC 6.2.1.1). Catalysed by acetyl-CoA synthetase: PG1C_06520.
  Acetyl-CoA => Acetoacetyl-CoA. 2 Acetyl-CoA <=> CoA + Acetoacetyl-CoA (R00238, EC 2.3.1.9). Catalysed by acetyl-CoA C-acetyltransferase: PG1C_01995, PG1C_10620, PG1C_11305.
  Acetyl-CoA => (S)-Malate. (S)-Malate + CoA <=> Acetyl-CoA + H2O + Glyoxylate (R00472, EC 2.3.3.9). Catalysed by malate synthase: PG1C_03875.
  Pyruvate => Oxaloacetate. ATP + Pyruvate + HCO3- <=> ADP + Orthophosphate + Oxaloacetate (R00344, EC 6.4.1.1). Catalysed by pyruvate carboxylase: PG1C_01085.
  Acetyl-CoA => Malonyl-CoA. ATP + Acetyl-CoA + HCO3- <=> ADP + Orthophosphate + Malonyl-CoA (R00742, EC 6.4.1.2). Catalysed by acetyl-CoA carboxylase, biotin carboxylase subunit: PG1C_01550; acetyl-CoA carboxylase carboxyl transferase subunit alpha: PG1C_11985; acetyl-CoA carboxylase carboxyl transferase subunit beta: PG1C_05485; acetyl-CoA carboxylase biotin carboxyl carrier protein: PG1C_01555.
  Acetyl-CoA => alpha-Isopropylmalate. alpha-Isopropylmalate + CoA <=> Acetyl-CoA + 3-Methyl-2-oxobutanoic acid + H2O (R01213, EC 2.3.3.13). Catalysed by 2-isopropylmalate synthase: PG1C_03780.
  (R)-Lactate => Pyruvate. (R)-Lactate + 2 Ferricytochrome c <=> Pyruvate + 2 Ferrocytochrome c + 2 H+ (R00197, EC 1.1.2.4). Catalysed by D-lactate dehydrogenase (cytochrome): PG1C_12650.
  Phosphoenolpyruvate => Pyruvate. Nucleoside triphosphate + Pyruvate <=> NDP + Phosphoenolpyruvate (R02320, EC 2.7.1.40). Catalysed by pyruvate kinase: PG1C_12275.
  Oxaloacetate <=> Phosphoenolpyruvate. GTP + Oxaloacetate <=> GDP + Phosphoenolpyruvate + CO2 (R00431, EC 4.1.1.32). Catalysed by phosphoenolpyruvate carboxykinase (GTP): PG1C_06110.
  Oxaloacetate <=> Phosphoenolpyruvate. ITP + Oxaloacetate <=> IDP + Phosphoenolpyruvate + CO2 (R00726, EC 4.1.1.32). Catalysed by phosphoenolpyruvate carboxykinase (GTP): PG1C_06110.
  (S)-Malate <=> Fumarate. (S)-Malate <=> Fumarate + H2O (R01082, EC 4.2.1.2). Catalysed by fumarate hydratase, class I: PG1C_06490; fumarate hydratase, class II: PG1C_11780.
  Acetaldehyde <=> Acetyl-CoA. Acetaldehyde + CoA + NAD+ <=> Acetyl-CoA + NADH + H+ (R00228, EC 1.2.1.10). Catalysed by acetaldehyde/propanal dehydrogenase: PG1C_14095.
  Acetaldehyde <=> Acetate. Acetaldehyde + NAD+ + H2O <=> Acetate + NADH + H+ (R00710, EC 1.2.1.3). Catalysed by aldehyde dehydrogenase (NAD+): PG1C_11295.
  Ethanol <=> Acetaldehyde. Ethanol + NAD+ <=> Acetaldehyde + NADH + H+ (R00754, EC 1.1.1.1). Catalysed by S-(hydroxymethyl)glutathione dehydrogenase / alcohol dehydrogenase: PG1C_07480.
  (R)-S-Lactoylglutathione => (R)-Lactate. (R)-S-Lactoylglutathione + H2O <=> Glutathione + (R)-Lactate (R01736, EC 3.1.2.6). Catalysed by hydroxyacylglutathione hydrolase: PG1C_07185.
  (R)-S-Lactoylglutathione <=> Methylglyoxal. (R)-S-Lactoylglutathione <=> Glutathione + Methylglyoxal (R02530, EC 4.4.1.5). Catalysed by lactoylglutathione lyase: PG1C_07065, PG1C_12985.
  Ethanol <=> Acetaldehyde. Ethanol + 2 Ferricytochrome c <=> 2 Ferrocytochrome c + Acetaldehyde + 2 H+ (R05198, EC 1.1.2.8). Catalysed by alcohol dehydrogenase (cytochrome c): PG1C_04405.

## Other genes on the map
  PG1C_13185: 2-hydroxyacid dehydrogenase [K00090; EC 1.1.1.79, 1.1.1.81, 1.1.1.215]

## Compounds on the reference map, across all species
Pyruvate; Acetyl-CoA; Acetate; Oxaloacetate; Succinate; Formate; Thiamin diphosphate; Phosphoenolpyruvate; Malonyl-CoA; Acetaldehyde; Fumarate; (S)-Malate; (S)-Lactate; Acetyl phosphate; (R)-Lactate; Acetoacetyl-CoA; (S)-Lactaldehyde; Ethanol; Methylglyoxal; (R)-Lactaldehyde; (R)-2-Hydroxybutane-1,2,4-tricarboxylate; (R)-2-Ethylmalate; alpha-Isopropylmalate; Acetylenedicarboxylate; (R)-S-Lactoylglutathione; 2-Hydroxyethylenedicarboxylate; 2-(alpha-Hydroxyethyl)thiamine diphosphate; Acetyl adenylate; 2-Propylmalate; Enzyme N6-(lipoyl)lysine; Enzyme N6-(dihydrolipoyl)lysine; [Dihydrolipoyllysine-residue acetyltransferase] S-acetyldihydrolipoyllysine

This pathway is Pyruvate metabolism - Rugosibacter aromaticivorans.
KEGG pathway rbu00620
Class: Metabolism > Carbohydrate metabolism

## Modules complete in this genome
  CAM (Crassulacean acid metabolism), dark (M00168)
  Pyruvate oxidation, pyruvate => acetyl-CoA (M00307)

## Related pathways
  Glycolysis / Gluconeogenesis; Citrate cycle (TCA cycle); Fatty acid biosynthesis; Alanine, aspartate and glutamate metabolism; Glycine, serine and threonine metabolism; Valine, leucine and isoleucine biosynthesis; Lysine biosynthesis; Glyoxylate and dicarboxylate metabolism; Propanoate metabolism; Butanoate metabolism; Nicotinate and nicotinamide metabolism
